Pantothenate and CoA biosynthesis in Saccharomyces cerevisiae S288C
Subsystem of PanModelwithfullOG (Yeast-Species-GEMs, pan), a genome-scale metabolic model of Saccharomyces cerevisiae S288C. It holds 23 reactions and 39 genes.

- 2-oxobutanoate + H+ + pyruvate → (S)-2-acetyl-2-hydroxybutanoate + CO2 in the mitochondrion. 2-aceto-2-hydroxybutanoate synthase (EC 2.2.1.6), encoded by (ILV6 [YCL009C] and Metschnikowia_borealis@Seq_1184) or (ILV6 [YCL009C] and Metschnikowia_mauinuiana@Seq_1041) or (ILV6 [YCL009C] and ILV2 [YMR108W]) or (ILV6 [YCL009C] and yHAB134_Kazachstania_turicensis@Seq_719) or (ILV6 [YCL009C] and yHMPu5000034673_Blastobotrys_nivea@Seq_8870) or (ILV6 [YCL009C] and yHMPu5000034877_Tetrapisispora_namnaonensis@Seq_1500) or (ILV6 [YCL009C] and yHMPu5000034877_Tetrapisispora_namnaonensis@Seq_5739) or (ILV6 [YCL009C] and yHMPu5000035665_Middelhovenomyces_tepae@Seq_3410) or Metschnikowia_borealis@Seq_1184 or Metschnikowia_mauinuiana@Seq_1041 or ILV2 [YMR108W] or yHAB134_Kazachstania_turicensis@Seq_719 or yHMPu5000034673_Blastobotrys_nivea@Seq_8870 or yHMPu5000034877_Tetrapisispora_namnaonensis@Seq_1500 or yHMPu5000034877_Tetrapisispora_namnaonensis@Seq_5739 or yHMPu5000035665_Middelhovenomyces_tepae@Seq_3410.
- (S)-2-acetyl-2-hydroxybutanoate + H+ + NADPH → (2R,3R)-2,3-dihydroxy-3-methylpentanoate + NADP(+) in the mitochondrion. ketol-acid reductoisomerase (2-aceto-2-hydroxybutanoate) (EC 1.1.1.86), encoded by Ambrosiozyma_monospora@Seq_6876 or Metschnikowia_hamakuensis@Seq_3826 or Metschnikowia_ipomoeae@Seq_2167 or Metschnikowia_lockheadii@Seq_3880 or ILV5 [YLR355C] or yHMPu5000034631_Martiniozyma_abiesophila@Seq_5378.
- (2R,3R)-2,3-dihydroxy-3-methylpentanoate → (S)-3-methyl-2-oxopentanoate + H2O in the mitochondrion. dihydroxy-acid dehydratase (2,3-dihydroxy-3-methylpentanoate) (EC 4.2.1.9), encoded by ILV3 [YJR016C] or yHAB147_Kazachstania_taianensis@Seq_4813 or yHAB155_Kazachstania_spencerorum@Seq_4100 or yHMPu5000034947_Ambrosiozyma_philentoma@Seq_1769 or yHMPu5000034947_Ambrosiozyma_philentoma@Seq_3826 or yHMPu5000034952_Citeromyces_siamensis@Seq_7723 or yHMPu5000035261_Candida_ponderosae@Seq_1616.
- 2-oxoglutarate + L-isoleucine ⇌ (S)-3-methyl-2-oxopentanoate + L-glutamate in the mitochondrion. isoleucine transaminase (EC 2.6.1.42), encoded by BAT1 [YHR208W] or yHAB155_Kazachstania_spencerorum@Seq_281 or yHAB166_Kazachstania_yakushimaensis@Seq_1426 or yHAB166_Kazachstania_yakushimaensis@Seq_638 or yHMPu5000026145_Ambrosiozyma_vanderkliftii@Seq_5611 or yHMPu5000035665_Middelhovenomyces_tepae@Seq_6032.
- 2-oxoglutarate + L-leucine ⇌ 4-methyl-2-oxopentanoate + L-glutamate in the mitochondrion. leucine transaminase (EC 2.6.1.42), encoded by BAT1 [YHR208W] or yHAB155_Kazachstania_spencerorum@Seq_281 or yHAB166_Kazachstania_yakushimaensis@Seq_1426 or yHAB166_Kazachstania_yakushimaensis@Seq_638 or yHMPu5000026145_Ambrosiozyma_vanderkliftii@Seq_5611 or yHMPu5000035665_Middelhovenomyces_tepae@Seq_6032.
- 2-oxoglutarate + L-valine ⇌ 3-methyl-2-oxobutanoate + L-glutamate in the mitochondrion. valine transaminase, mitochondiral (EC 2.6.1.42), encoded by BAT1 [YHR208W] or yHAB155_Kazachstania_spencerorum@Seq_281 or yHAB166_Kazachstania_yakushimaensis@Seq_1426 or yHAB166_Kazachstania_yakushimaensis@Seq_638 or yHMPu5000026145_Ambrosiozyma_vanderkliftii@Seq_5611 or yHMPu5000035665_Middelhovenomyces_tepae@Seq_6032.
- 3-methyl-2-oxobutanoate + 5,10-methylenetetrahydrofolate + H2O → 2-dehydropantoate + THF in the mitochondrion. 3-methyl-2-oxobutanoate hydroxymethyltransferase (EC 2.1.2.11), encoded by ECM31 [YBR176W].
- 2-dehydropantoate + H+ + NADPH → (R)-pantoate + NADP(+) in the cytoplasm. 2-dehydropantoate 2-reductase (EC 1.1.1.169), encoded by PAN5 [YHR063C].
- (R)-pantoate + ATP + beta-alanine → (R)-pantothenate + AMP + diphosphate + H+ in the cytoplasm. pantothenate synthase (EC 6.3.2.1), encoded by PRP22 [YER013W].
- (R)-pantothenate + ATP → (R)-4'-phosphopantothenic acid + ADP + H+ in the cytoplasm. pantothenate kinase (EC 2.7.1.33), encoded by CAB1 [YDR531W].
- (R)-4'-phosphopantothenic acid + CTP + L-cysteine → CMP + diphosphate + H+ + N-[(R)-4-phosphonopantothenoyl]-L-cysteine in the cytoplasm. phosphopantothenate-cysteine ligase (EC 6.3.2.5), encoded by CAB2 [YIL083C].
- H+ + N-[(R)-4-phosphonopantothenoyl]-L-cysteine → CO2 + pantetheine 4'-phosphate in the cytoplasm. phosphopantothenoylcysteine decarboxylase (EC 4.1.1.36), encoded by (CAB3 [YKL088W] and VHS3 [YOR054C]) or CAB3 [YKL088W].
- ATP + H+ + pantetheine 4'-phosphate → 3'-dephospho-CoA + diphosphate in the cytoplasm. pantetheine-phosphate adenylyltransferase (EC 2.7.7.3), encoded by CAB4 [YGR277C].
- (2S)-2-isopropyl-3-oxosuccinate + H+ → 4-methyl-2-oxopentanoate + CO2 in the cytoplasm. 2-oxo-4-methyl-3-carboxypentanoate decarboxylation (EC 2.6.1.42), encoded by BAT1 [YHR208W] or yHAB155_Kazachstania_spencerorum@Seq_281 or yHAB166_Kazachstania_yakushimaensis@Seq_1426 or yHAB166_Kazachstania_yakushimaensis@Seq_638 or yHMPu5000026145_Ambrosiozyma_vanderkliftii@Seq_5611 or yHMPu5000035665_Middelhovenomyces_tepae@Seq_6032.
- 2-oxoglutarate + L-leucine ⇌ 4-methyl-2-oxopentanoate + L-glutamate in the cytoplasm. leucine transaminase (EC 2.6.1.42), encoded by BAT1 [YHR208W] or yHAB155_Kazachstania_spencerorum@Seq_281 or yHAB166_Kazachstania_yakushimaensis@Seq_1426 or yHAB166_Kazachstania_yakushimaensis@Seq_638 or yHMPu5000026145_Ambrosiozyma_vanderkliftii@Seq_5611 or yHMPu5000035665_Middelhovenomyces_tepae@Seq_6032.
- 2-oxoglutarate + L-isoleucine ⇌ (S)-3-methyl-2-oxopentanoate + L-glutamate in the cytoplasm. isoleucine transaminase (EC 2.6.1.42), encoded by BAT1 [YHR208W] or yHAB155_Kazachstania_spencerorum@Seq_281 or yHAB166_Kazachstania_yakushimaensis@Seq_1426 or yHAB166_Kazachstania_yakushimaensis@Seq_638 or yHMPu5000026145_Ambrosiozyma_vanderkliftii@Seq_5611 or yHMPu5000035665_Middelhovenomyces_tepae@Seq_6032.
- 2-oxoglutarate + L-valine ⇌ 3-methyl-2-oxobutanoate + L-glutamate in the cytoplasm. valine transaminase (EC 2.6.1.42), encoded by BAT1 [YHR208W] or yHAB155_Kazachstania_spencerorum@Seq_281 or yHAB166_Kazachstania_yakushimaensis@Seq_1426 or yHAB166_Kazachstania_yakushimaensis@Seq_638 or yHMPu5000026145_Ambrosiozyma_vanderkliftii@Seq_5611 or yHMPu5000035665_Middelhovenomyces_tepae@Seq_6032.
- (2S)-2-isopropyl-3-oxosuccinate + H+ → 4-methyl-2-oxopentanoate + CO2 in the mitochondrion. 2-oxo-4-methyl-3-carboxypentanoate decarboxylation (EC 2.6.1.42), encoded by BAT1 [YHR208W] or yHAB155_Kazachstania_spencerorum@Seq_281 or yHAB166_Kazachstania_yakushimaensis@Seq_1426 or yHAB166_Kazachstania_yakushimaensis@Seq_638 or yHMPu5000026145_Ambrosiozyma_vanderkliftii@Seq_5611 or yHMPu5000035665_Middelhovenomyces_tepae@Seq_6032.
- H+ + 2 pyruvate → 2-acetyllactic acid + CO2 in the mitochondrion. acetolactate synthase (EC 2.2.1.6), encoded by (ILV6 [YCL009C] and Metschnikowia_borealis@Seq_1184) or (ILV6 [YCL009C] and Metschnikowia_mauinuiana@Seq_1041) or (ILV6 [YCL009C] and ILV2 [YMR108W]) or (ILV6 [YCL009C] and yHAB134_Kazachstania_turicensis@Seq_719) or (ILV6 [YCL009C] and yHMPu5000034673_Blastobotrys_nivea@Seq_8870) or (ILV6 [YCL009C] and yHMPu5000034877_Tetrapisispora_namnaonensis@Seq_1500) or (ILV6 [YCL009C] and yHMPu5000034877_Tetrapisispora_namnaonensis@Seq_5739) or (ILV6 [YCL009C] and yHMPu5000035665_Middelhovenomyces_tepae@Seq_3410) or Metschnikowia_borealis@Seq_1184 or Metschnikowia_mauinuiana@Seq_1041 or ILV2 [YMR108W] or yHAB134_Kazachstania_turicensis@Seq_719 or yHMPu5000034673_Blastobotrys_nivea@Seq_8870 or yHMPu5000034877_Tetrapisispora_namnaonensis@Seq_1500 or yHMPu5000034877_Tetrapisispora_namnaonensis@Seq_5739 or yHMPu5000035665_Middelhovenomyces_tepae@Seq_3410.
- 2-acetyllactic acid + H+ + NADPH → (R)-2,3-dihydroxy-3-methylbutanoate + NADP(+) in the mitochondrion. acetohydroxy acid isomeroreductase (EC 1.1.1.86), encoded by Ambrosiozyma_monospora@Seq_6876 or Metschnikowia_hamakuensis@Seq_3826 or Metschnikowia_ipomoeae@Seq_2167 or Metschnikowia_lockheadii@Seq_3880 or ILV5 [YLR355C] or yHMPu5000034631_Martiniozyma_abiesophila@Seq_5378.
- (R)-2,3-dihydroxy-3-methylbutanoate → 3-methyl-2-oxobutanoate + H2O in the mitochondrion. dihydroxy-acid dehydratase (2,3-dihydroxy-3-methylbutanoate) (EC 4.2.1.9), encoded by ILV3 [YJR016C] or yHAB147_Kazachstania_taianensis@Seq_4813 or yHAB155_Kazachstania_spencerorum@Seq_4100 or yHMPu5000034947_Ambrosiozyma_philentoma@Seq_1769 or yHMPu5000034947_Ambrosiozyma_philentoma@Seq_3826 or yHMPu5000034952_Citeromyces_siamensis@Seq_7723 or yHMPu5000035261_Candida_ponderosae@Seq_1616.
- 3'-dephospho-CoA + ATP → ADP + CoA + H+ in the mitochondrion. dephospho-CoA kinase (EC 2.7.1.24), encoded by CAB5 [YDR196C].
- ATP + H+ + L-2-aminoadipate + NADPH → AMP + diphosphate + L-allysine + NADP(+) in the cytoplasm. L-aminoadipate-semialdehyde dehydrogenase (NADPH) (EC 1.2.1.31, 1.2.1.95, 2.7.8.7), encoded by LYS2 [YBR115C] and LYS5 [YGL154C].

Genes: ILV6, Metschnikowia_borealis@Seq_1184, Metschnikowia_mauinuiana@Seq_1041, ILV2, yHAB134_Kazachstania_turicensis@Seq_719, yHMPu5000034673_Blastobotrys_nivea@Seq_8870, yHMPu5000034877_Tetrapisispora_namnaonensis@Seq_1500, yHMPu5000034877_Tetrapisispora_namnaonensis@Seq_5739, yHMPu5000035665_Middelhovenomyces_tepae@Seq_3410, PAN5, BAT1, yHAB155_Kazachstania_spencerorum@Seq_281, yHAB166_Kazachstania_yakushimaensis@Seq_1426, yHAB166_Kazachstania_yakushimaensis@Seq_638, yHMPu5000026145_Ambrosiozyma_vanderkliftii@Seq_5611, yHMPu5000035665_Middelhovenomyces_tepae@Seq_6032, ECM31, Ambrosiozyma_monospora@Seq_6876, Metschnikowia_hamakuensis@Seq_3826, Metschnikowia_ipomoeae@Seq_2167, Metschnikowia_lockheadii@Seq_3880, ILV5, yHMPu5000034631_Martiniozyma_abiesophila@Seq_5378, CAB5, ILV3, yHAB147_Kazachstania_taianensis@Seq_4813, yHAB155_Kazachstania_spencerorum@Seq_4100, yHMPu5000034947_Ambrosiozyma_philentoma@Seq_1769, yHMPu5000034947_Ambrosiozyma_philentoma@Seq_3826, yHMPu5000034952_Citeromyces_siamensis@Seq_7723, yHMPu5000035261_Candida_ponderosae@Seq_1616, LYS2, LYS5, CAB4, CAB1, PRP22, CAB2, CAB3, VHS3